Protein lipoylation via exogenous pathway in Enterococcus hermanniensis

Class: Protein modification. Proteins placed by automatic annotation (unreviewed entries).

Sub-pathway: protein N(6)-(lipoyl)lysine from lipoate
Step 1 of 2: lipoate--protein ligase (EC 6.3.1.20). Genes: RV04_GL000202 (A0A1L8TRL2)
  L-lysyl-[lipoyl-carrier protein] + (R)-lipoate + ATP = N(6)-[(R)-lipoyl]-L-lysyl-[lipoyl-carrier protein] + AMP + diphosphate + H(+) [RHEA:49288]
